Organism: Magnetospirillum aberrantis SpK. Proteins placed by automatic annotation (unreviewed entries).

Sub-pathway: D-glycero-alpha-D-manno-heptose 7-phosphate and D-glycero-beta-D-manno-heptose 7-phosphate from sedoheptulose 7-phosphate
Step 1 of 1: D-sedoheptulose-7-phosphate isomerase (EC 5.3.1.28). Genes: gmhA (G4223_00160, A0A7C9URE0)
  2 D-sedoheptulose 7-phosphate = D-glycero-alpha-D-manno-heptose 7-phosphate + D-glycero-beta-D-manno-heptose 7-phosphate [RHEA:27489]

Pathway: D-glycero-D-manno-heptose 7-phosphate biosynthesis (carbohydrate biosynthesis) in Magnetospirillum aberrantis SpK.
